D-ribose degradation in Phoenix dactylifera

Class: Carbohydrate metabolism. Proteins placed by automatic annotation (unreviewed entries).

Sub-pathway: D-ribose 5-phosphate from beta-D-ribopyranose
Step 2 of 2: ribokinase (EC 2.7.1.15). Genes: LOC103704312 (A0A8B7BUN8)
  D-ribose + ATP = D-ribose 5-phosphate + ADP + H(+) [RHEA:13697]
